Vitamin B6 metabolism - Colobus angolensis palliatus (Angola colobus)
KEGG pathway cang00750
Organism: Colobus angolensis palliatus (Angola colobus) (Eukaryotes > Animals > Mammals > Primates)
Projected from a reference pathway through KEGG orthologs, so not all of it need apply to this organism.
Class: Metabolism > Metabolism of cofactors and vitamins

Reactions:
2-Oxo-3-hydroxy-4-phosphobutanoate <=> O-Phospho-4-hydroxy-L-threonine. O-Phospho-4-hydroxy-L-threonine + 2-Oxoglutarate <=> 2-Oxo-3-hydroxy-4-phosphobutanoate + L-Glutamate (R05085, EC 2.6.1.52). Catalysed by phosphoserine aminotransferase: 105520741.
Pyridoxine phosphate => Pyridoxal phosphate. Pyridoxine phosphate + Oxygen <=> Hydrogen peroxide + Pyridoxal phosphate (R00278, EC 1.4.3.5). Catalysed by pyridoxamine 5'-phosphate oxidase: PNPO (105524558).
Pyridoxal => Pyridoxal phosphate. ATP + Pyridoxal <=> ADP + Pyridoxal phosphate (R00174, EC 2.7.1.35). Catalysed by pyridoxine kinase: PDXK (105520400).
Pyridoxal phosphate => Pyridoxal. Pyridoxal phosphate + H2O <=> Pyridoxal + Orthophosphate (R00173, EC 3.1.3.74). Catalysed by pyridoxal phosphate phosphatase PHOSPHO2: PHOSPHO2 (105514511).
Pyridoxal => 4-Pyridoxate. Pyridoxal + Oxygen + H2O <=> 4-Pyridoxate + Hydrogen peroxide (R01709, EC 1.2.3.1). Catalysed by aldehyde oxidase: 105517419, AOX1 (105517425), 105517476.
Pyridoxine <=> Pyridoxal. Pyridoxine + Oxygen <=> Pyridoxal + Hydrogen peroxide (R01711, EC 1.4.3.5). Catalysed by pyridoxamine 5'-phosphate oxidase: PNPO.
Pyridoxine => Pyridoxine phosphate. ATP + Pyridoxine <=> ADP + Pyridoxine phosphate (R01909, EC 2.7.1.35). Catalysed by pyridoxine kinase: PDXK.
Pyridoxine phosphate => Pyridoxine. Pyridoxine + Orthophosphate <=> Pyridoxine phosphate + H2O (R01911, EC 3.1.3.74). Catalysed by pyridoxal phosphate phosphatase PHOSPHO2: PHOSPHO2.
Pyridoxamine phosphate => Pyridoxal phosphate. Pyridoxamine phosphate + H2O + Oxygen <=> Pyridoxal phosphate + Ammonia + Hydrogen peroxide (R00277, EC 1.4.3.5). Catalysed by pyridoxamine 5'-phosphate oxidase: PNPO.
Pyridoxamine <=> Pyridoxal. Pyridoxamine + H2O + Oxygen <=> Pyridoxal + Ammonia + Hydrogen peroxide (R01710, EC 1.4.3.5). Catalysed by pyridoxamine 5'-phosphate oxidase: PNPO.
Pyridoxamine => Pyridoxamine phosphate. ATP + Pyridoxamine <=> ADP + Pyridoxamine phosphate (R02493, EC 2.7.1.35). Catalysed by pyridoxine kinase: PDXK.
Pyridoxamine phosphate => Pyridoxamine. Pyridoxamine + Orthophosphate <=> Pyridoxamine phosphate + H2O (R02494, EC 3.1.3.74). Catalysed by pyridoxal phosphate phosphatase PHOSPHO2: PHOSPHO2.
